Phytohormone action > jasmonic acid > perception and signal transduction > receptor complex > component JAZ
Utricularia gibba, MapMan bin assignment (PLAZA 5.0)

Identifier: 11.7.2.1.2
Parent bin: Phytohormone action > jasmonic acid > perception and signal transduction > receptor complex

Genes assigned to this bin (3):
- unitig_578.g16404
- unitig_699.g19258
- unitig_8.g3539
